Purine metabolism - Tripterygium wilfordii (thunder duke vine)
KEGG pathway twl00230
Organism: Tripterygium wilfordii (thunder duke vine) (Eukaryotes > Plants > Eudicots > Bittersweet family)
Genes are placed on KEGG's reference pathway by orthology. The organism may not use every step.
Class: Metabolism > Nucleotide metabolism

De novo purine biosynthesis, PRPP + glutamine => IMP (module M00048, complete in this genome)
1. 5-Phospho-alpha-D-ribose 1-diphosphate + L-Glutamine => 5-Phosphoribosylamine. 5-Phosphoribosylamine + Diphosphate + L-Glutamate <=> L-Glutamine + 5-Phospho-alpha-D-ribose 1-diphosphate + H2O (R01072, EC 2.4.2.14). Catalysed by amidophosphoribosyltransferase: 119991696, 120001338, 120002130.
2. 5-Phosphoribosylamine => 5'-Phosphoribosylglycinamide. ATP + 5-Phosphoribosylamine + Glycine <=> ADP + Orthophosphate + 5'-Phosphoribosylglycinamide (R04144, EC 6.3.4.13). Catalysed by phosphoribosylamine---glycine ligase: 119981409.
3. 5'-Phosphoribosylglycinamide => 5'-Phosphoribosyl-N-formylglycinamide. 10-Formyltetrahydrofolate + 5'-Phosphoribosylglycinamide <=> Tetrahydrofolate + 5'-Phosphoribosyl-N-formylglycinamide (R04325, EC 2.1.2.2). Catalysed by phosphoribosylglycinamide formyltransferase: 120016027.
4. 5'-Phosphoribosyl-N-formylglycinamide => 2-(Formamido)-N1-(5'-phosphoribosyl)acetamidine. ATP + 5'-Phosphoribosyl-N-formylglycinamide + L-Glutamine + H2O <=> ADP + Orthophosphate + 2-(Formamido)-N1-(5'-phosphoribosyl)acetamidine + L-Glutamate (R04463, EC 6.3.5.3). Catalysed by phosphoribosylformylglycinamidine synthase: 120006979.
5. 2-(Formamido)-N1-(5'-phosphoribosyl)acetamidine => Aminoimidazole ribotide. ATP + 2-(Formamido)-N1-(5'-phosphoribosyl)acetamidine <=> ADP + Orthophosphate + Aminoimidazole ribotide (R04208, EC 6.3.3.1). Catalysed by phosphoribosylformylglycinamidine cyclo-ligase: 120013286, 120013318, 120014483.
6. Aminoimidazole ribotide => 5-Carboxyamino-1-(5-phospho-D-ribosyl)imidazole. Reaction R07404. No gene is listed for this step.
7. 5-Carboxyamino-1-(5-phospho-D-ribosyl)imidazole <=> 1-(5-Phospho-D-ribosyl)-5-amino-4-imidazolecarboxylate. Reaction R07405. No gene is listed for this step.
  Alternative to steps 6-7: Aminoimidazole ribotide <=> 1-(5-Phospho-D-ribosyl)-5-amino-4-imidazolecarboxylate. 1-(5-Phospho-D-ribosyl)-5-amino-4-imidazolecarboxylate <=> Aminoimidazole ribotide + CO2 (R04209, EC 4.1.1.21). Catalysed by phosphoribosylaminoimidazole carboxylase: 119987566.
8. 1-(5-Phospho-D-ribosyl)-5-amino-4-imidazolecarboxylate <=> 1-(5'-Phosphoribosyl)-5-amino-4-(N-succinocarboxamide)-imidazole. ATP + 1-(5-Phospho-D-ribosyl)-5-amino-4-imidazolecarboxylate + L-Aspartate <=> ADP + Orthophosphate + 1-(5'-Phosphoribosyl)-5-amino-4-(N-succinocarboxamide)-imidazole (R04591, EC 6.3.2.6). Catalysed by phosphoribosylaminoimidazole-succinocarboxamide synthase: 120009191.
9. 1-(5'-Phosphoribosyl)-5-amino-4-(N-succinocarboxamide)-imidazole <=> 1-(5'-Phosphoribosyl)-5-amino-4-imidazolecarboxamide. 1-(5'-Phosphoribosyl)-5-amino-4-(N-succinocarboxamide)-imidazole <=> Fumarate + 1-(5'-Phosphoribosyl)-5-amino-4-imidazolecarboxamide (R04559, EC 4.3.2.2). Catalysed by adenylosuccinate lyase: 120013086.
10. 1-(5'-Phosphoribosyl)-5-amino-4-imidazolecarboxamide => 1-(5'-Phosphoribosyl)-5-formamido-4-imidazolecarboxamide. 10-Formyltetrahydrofolate + 1-(5'-Phosphoribosyl)-5-amino-4-imidazolecarboxamide <=> Tetrahydrofolate + 1-(5'-Phosphoribosyl)-5-formamido-4-imidazolecarboxamide (R04560, EC 2.1.2.3). Catalysed by phosphoribosylaminoimidazolecarboxamide formyltransferase / IMP cyclohydrolase: 119995815.
11. 1-(5'-Phosphoribosyl)-5-formamido-4-imidazolecarboxamide <=> IMP. IMP + H2O <=> 1-(5'-Phosphoribosyl)-5-formamido-4-imidazolecarboxamide (R01127, EC 3.5.4.10). Catalysed by phosphoribosylaminoimidazolecarboxamide formyltransferase / IMP cyclohydrolase: 119995815.

Guanine ribonucleotide biosynthesis, IMP => GDP,GTP (module M00050, complete in this genome)
1. IMP => Xanthosine 5'-phosphate. IMP + NAD+ + H2O <=> Xanthosine 5'-phosphate + NADH + H+ (R01130, EC 1.1.1.205). Catalysed by IMP dehydrogenase: 119983204, 119988243.
2. Xanthosine 5'-phosphate => GMP. ATP + Xanthosine 5'-phosphate + Ammonia <=> AMP + Diphosphate + GMP (R01230, EC 6.3.5.2). Catalysed by GMP synthase (glutamine-hydrolysing): 119987549, 120017149. Alternatively: ATP + Xanthosine 5'-phosphate + L-Glutamine + H2O <=> AMP + Diphosphate + GMP + L-Glutamate (R01231, EC 6.3.5.2). Catalysed by GMP synthase (glutamine-hydrolysing): 119987549, 120017149.
3. GMP <=> GDP. ATP + GMP <=> ADP + GDP (R00332, EC 2.7.4.8). Catalysed by guanylate kinase: 119985258, 120012777, 120013309.
4. GDP <=> GTP. ATP + GDP <=> ADP + GTP (R00330, EC 2.7.4.6). Catalysed by nucleoside-diphosphate kinase: 119981066, 119981721, 119984076, 119986115, 119987215.

Adenine ribonucleotide biosynthesis, IMP => ADP,ATP (module M00049, complete in this genome)
1. IMP => N6-(1,2-Dicarboxyethyl)-AMP. GTP + IMP + L-Aspartate <=> GDP + Orthophosphate + N6-(1,2-Dicarboxyethyl)-AMP (R01135, EC 6.3.4.4). Catalysed by adenylosuccinate synthase: 119995424, 119999071.
2. N6-(1,2-Dicarboxyethyl)-AMP => AMP. N6-(1,2-Dicarboxyethyl)-AMP <=> Fumarate + AMP (R01083, EC 4.3.2.2). Catalysed by adenylosuccinate lyase: 120013086.
3. AMP <=> ADP. ATP + AMP <=> 2 ADP (R00127, EC 2.7.4.3). Catalysed by adenylate kinase: 119980241, 119983561, 119984704, 119985094, 119985952, 119988867, 119996457, 120000125, 120000128, 120004892, 120011226; adenylate kinase: 120016252.
4. ADP <=> ATP. ATP + NDP <=> ADP + Nucleoside triphosphate (R00331, EC 2.7.4.6). Catalysed by nucleoside-diphosphate kinase: 119981066, 119981721, 119984076, 119986115, 119987215.

Deoxyribonucleotide biosynthesis, ADP/GDP/CDP/UDP => dATP/dGTP/dCTP/dUTP (module M00053, complete in this genome)
1. ADP => dADP. dADP + Thioredoxin disulfide + H2O <=> Thioredoxin + ADP (R02017, EC 1.17.4.1). Catalysed by ribonucleoside-diphosphate reductase subunit M1: 119992100, 120008415; ribonucleoside-diphosphate reductase subunit M2: 119996208, 119996356, 120013504.
2. dADP <=> dATP. ATP + dADP <=> ADP + dATP (R01137, EC 2.7.4.6). Catalysed by nucleoside-diphosphate kinase: 119981066, 119981721, 119984076, 119986115, 119987215.
3. New starting compound: GDP => dGDP. dGDP + Thioredoxin disulfide + H2O <=> GDP + Thioredoxin (R02019, EC 1.17.4.1). Catalysed by ribonucleoside-diphosphate reductase subunit M1: 119992100, 120008415; ribonucleoside-diphosphate reductase subunit M2: 119996208, 119996356, 120013504.
4. dGDP <=> dGTP. ATP + dGDP <=> ADP + dGTP (R01857, EC 2.7.4.6). Catalysed by nucleoside-diphosphate kinase: 119981066, 119981721, 119984076, 119986115, 119987215.
5. New starting compound: CDP => dCDP. dCDP + Thioredoxin disulfide + H2O <=> Thioredoxin + CDP (R02024, EC 1.17.4.1). Catalysed by ribonucleoside-diphosphate reductase subunit M1: 119992100, 120008415; ribonucleoside-diphosphate reductase subunit M2: 119996208, 119996356, 120013504.
6. dCDP => dCTP. ATP + dCDP <=> ADP + dCTP (R02326, EC 2.7.4.6). Catalysed by nucleoside-diphosphate kinase: 119981066, 119981721, 119984076, 119986115, 119987215.
7. New starting compound: UDP => dUDP. dUDP + Thioredoxin disulfide + H2O <=> Thioredoxin + UDP (R02018, EC 1.17.4.1). Catalysed by ribonucleoside-diphosphate reductase subunit M1: 119992100, 120008415; ribonucleoside-diphosphate reductase subunit M2: 119996208, 119996356, 120013504.
8. dUDP => dUTP. ATP + dUDP <=> ADP + dUTP (R02331, EC 2.7.4.6). Catalysed by nucleoside-diphosphate kinase: 119981066, 119981721, 119984076, 119986115, 119987215.

Adenine ribonucleotide degradation, AMP => Urate (module M00958, partly present)
1. AMP => IMP. AMP + H2O <=> IMP + Ammonia (R00181, EC 3.5.4.6). Catalysed by AMP deaminase: 119993379, 120013721.
2. IMP => Inosine. IMP + H2O <=> Inosine + Orthophosphate (R01126, EC 3.1.3.5). Catalysed by 5'/3'-nucleotidase: 119998910, 120001563, 120004592, 120014603.
3. From the substrate of step 1: AMP => Adenosine. AMP + H2O <=> Adenosine + Orthophosphate (R00183, EC 3.1.3.5). Catalysed by 5'/3'-nucleotidase: 119998910, 120001563, 120004592, 120014603.
4. Adenosine => Inosine. Reaction R01560. No gene is listed for this step.
5. Inosine <=> Hypoxanthine. Reaction R01863. No gene is listed for this step.
6. Hypoxanthine => Xanthine. Hypoxanthine + NAD+ + H2O <=> Xanthine + NADH + H+ (R01768, EC 1.17.1.4). Catalysed by xanthine dehydrogenase/oxidase: 119996112. Alternatively: Hypoxanthine + Oxygen + H2O <=> Xanthine + Hydrogen peroxide (R01769, EC 1.17.3.2). Catalysed by xanthine dehydrogenase/oxidase: 119996112.
7. Xanthine => Urate. Xanthine + NAD+ + H2O <=> Urate + NADH + H+ (R02103, EC 1.17.1.4). Catalysed by xanthine dehydrogenase/oxidase: 119996112. Alternatively: Xanthine + H2O + Oxygen <=> Urate + Hydrogen peroxide (R02107, EC 1.17.3.2). Catalysed by xanthine dehydrogenase/oxidase: 119996112.

Purine degradation, xanthine => urea (module M00546, partly present)
1. Xanthine => Urate. Reaction R02103 (119996112), as in step 7 of module M00958. Alternatively: Reaction R02107 (119996112), as in step 7 of module M00958.
2. Urate => 5-Hydroxyisourate. Urate + Oxygen + H2O <=> 5-Hydroxyisourate + Hydrogen peroxide (R02106, EC 1.7.3.3). Catalysed by urate oxidase: 119989287.
3. 5-Hydroxyisourate => 5-Hydroxy-2-oxo-4-ureido-2,5-dihydro-1H-imidazole-5-carboxylate. 5-Hydroxyisourate + H2O <=> 5-Hydroxy-2-oxo-4-ureido-2,5-dihydro-1H-imidazole-5-carboxylate (R06601, EC 3.5.2.17). Catalysed by 5-hydroxyisourate hydrolase / 2-oxo-4-hydroxy-4-carboxy-5-ureidoimidazoline decarboxylase: 119982907.
4. 5-Hydroxy-2-oxo-4-ureido-2,5-dihydro-1H-imidazole-5-carboxylate => (S)-Allantoin. 5-Hydroxy-2-oxo-4-ureido-2,5-dihydro-1H-imidazole-5-carboxylate <=> (S)-Allantoin + CO2 (R06604, EC 4.1.1.97). Catalysed by 5-hydroxyisourate hydrolase / 2-oxo-4-hydroxy-4-carboxy-5-ureidoimidazoline decarboxylase: 119982907.
5. (S)-Allantoin <=> Allantoate. (S)-Allantoin + H2O <=> Allantoate (R02425, EC 3.5.2.5). Catalysed by allantoinase: 119989902.
6. Allantoate <=> Urea. Reaction R02422. No gene is listed for this step.

Further reactions
  GMP => Guanosine. GMP + H2O <=> Guanosine + Orthophosphate (R01227, EC 3.1.3.5). Catalysed by 5'/3'-nucleotidase: 119998910, 120001563, 120004592, 120014603.
  D-Ribose 5-phosphate => 5-Phospho-alpha-D-ribose 1-diphosphate. ATP + D-Ribose 5-phosphate <=> AMP + 5-Phospho-alpha-D-ribose 1-diphosphate (R01049, EC 2.7.6.1). Catalysed by ribose-phosphate pyrophosphokinase: 119983651, 119986633, 120017065.
  1-(5'-Phosphoribosyl)-5-amino-4-imidazolecarboxamide <=> 5-Amino-4-imidazolecarboxyamide. 1-(5'-Phosphoribosyl)-5-amino-4-imidazolecarboxamide + Diphosphate <=> 5-Amino-4-imidazolecarboxyamide + 5-Phospho-alpha-D-ribose 1-diphosphate (R04378, EC 2.4.2.7). Catalysed by adenine phosphoribosyltransferase: 119986405, 119993047, 119997655, 120009570, 120010125, 120010649, 120016288.
  Hypoxanthine => IMP. IMP + Diphosphate <=> Hypoxanthine + 5-Phospho-alpha-D-ribose 1-diphosphate (R01132, EC 2.4.2.8). Catalysed by hypoxanthine phosphoribosyltransferase: 120016297.
  dAMP <=> dADP. ATP + dAMP <=> ADP + dADP (R01547, EC 2.7.4.3). Catalysed by adenylate kinase: 119980241, 119983561, 119984704, 119985094, 119985952, 119988867, 119996457, 120000125, 120000128, 120004892, 120011226; adenylate kinase: 120016252.
  dAMP <=> Deoxyadenosine. dAMP + H2O <=> Deoxyadenosine + Orthophosphate (R02088, EC 3.1.3.5, 3.1.3.89). Catalysed by 5'/3'-nucleotidase: 119998910, 120001563, 120004592, 120014603; 5'-deoxynucleotidase: 120001425, 120004995.
  Adenine => 8-Hydroxyadenine. Adenine + NAD+ + H2O <=> 8-Hydroxyadenine + NADH + H+ (R12987, EC 1.17.1.4). Catalysed by xanthine dehydrogenase/oxidase: 119996112.
  8-Hydroxyadenine => 2,8-Dihydroxyadenine. 8-Hydroxyadenine + NAD+ + H2O <=> 2,8-Dihydroxyadenine + NADH + H+ (R12988, EC 1.17.1.4). Catalysed by xanthine dehydrogenase/oxidase: 119996112.
  8-Hydroxyadenine => 2,8-Dihydroxyadenine. 8-Hydroxyadenine + H2O + Oxygen <=> 2,8-Dihydroxyadenine + Hydrogen peroxide (R12990, EC 1.17.3.2). Catalysed by xanthine dehydrogenase/oxidase: 119996112.
  Adenine => 8-Hydroxyadenine. Adenine + H2O + Oxygen <=> 8-Hydroxyadenine + Hydrogen peroxide (R12989, EC 1.17.3.2). Catalysed by xanthine dehydrogenase/oxidase: 119996112.
  AMP <=> Adenine. AMP + Diphosphate <=> Adenine + 5-Phospho-alpha-D-ribose 1-diphosphate (R00190, EC 2.4.2.7). Catalysed by adenine phosphoribosyltransferase: 119986405, 119993047, 119997655, 120009570, 120010125, 120010649, 120016288.
  Adenosine <=> AMP. ATP + Adenosine <=> ADP + AMP (R00185, EC 2.7.1.20). Catalysed by adenosine kinase: 119990234, 119999015, 120004751.
  Xanthine => Xanthosine 5'-phosphate. Xanthosine 5'-phosphate + Diphosphate <=> Xanthine + 5-Phospho-alpha-D-ribose 1-diphosphate (R02142, EC 2.4.2.8). Catalysed by hypoxanthine phosphoribosyltransferase: 120016297.
  Xanthosine 5'-phosphate => Xanthosine. Xanthosine 5'-phosphate + H2O <=> Xanthosine + Orthophosphate (R02719, EC 3.1.3.5). Catalysed by 5'/3'-nucleotidase: 119998910, 120001563, 120004592, 120014603.
  Allantoate => (S)-Ureidoglycine. Allantoate + H2O <=> (S)-Ureidoglycine + Ammonia + CO2 (R02423, EC 3.5.3.9). Catalysed by allantoate deiminase: 119988211, 120004898.
  (S)-Ureidoglycine => (S)-Ureidoglycolate. (S)-Ureidoglycine + H2O <=> (S)-Ureidoglycolate + Ammonia (R05554, EC 3.5.3.26). Catalysed by (S)-ureidoglycine aminohydrolase: 120016816.
  (S)-Ureidoglycolate <=> Ammonia + CO2 + Glyoxylate. (S)-Ureidoglycolate + H2O <=> Glyoxylate + 2 Ammonia + CO2 (R00469, EC 3.5.1.116). Catalysed by ureidoglycolate amidohydrolase: 120015476.
  Urea => HCO3- + Ammonia. Urea + 2 H2O <=> HCO3- + 2 Ammonia (R13420, EC 3.5.1.5). Catalysed by urease: 120000124, 120000127.
  ADP => AMP. ADP + H2O <=> AMP + Orthophosphate (R00122, EC 3.6.1.5). Catalysed by apyrase: 120001959, 120002713, 120008883; apyrase: 119993852, 119997726.
  P1,P4-Bis(5'-adenosyl)tetraphosphate => ATP. P1,P4-Bis(5'-adenosyl)tetraphosphate + H2O <=> ATP + AMP (R00184, EC 3.6.1.17). Catalysed by bis(5'-nucleosidyl)-tetraphosphatase: 119990830, 120001617.
  ATP => ADP. ATP + H2O <=> ADP + Orthophosphate (R00086, EC 3.6.1.15, 3.6.1.5). Catalysed by apyrase: 120001959, 120002713, 120008883; nucleoside-triphosphatase: 120016987; apyrase: 119993852, 119997726.
  ATP => AMP. ATP + H2O <=> AMP + Diphosphate (R00087, EC 3.6.1.9). Catalysed by ectonucleotide pyrophosphatase/phosphodiesterase family member 1/3: 119993088, 119996780.
  Guanine => GMP. GMP + Diphosphate <=> Guanine + 5-Phospho-alpha-D-ribose 1-diphosphate (R01229, EC 2.4.2.8). Catalysed by hypoxanthine phosphoribosyltransferase: 120016297.
  GDP => GMP. GDP + H2O <=> GMP + Orthophosphate (R00328, EC 3.6.1.5). Catalysed by apyrase: 120001959, 120002713, 120008883; apyrase: 119993852, 119997726.
  dGTP => dGMP. dGTP + H2O <=> dGMP + Diphosphate (R01855, EC 3.6.1.-). Catalysed by XTP/dITP diphosphohydrolase: 120007020, 120015186.
  dGMP <=> Deoxyguanosine. dGMP + H2O <=> Deoxyguanosine + Orthophosphate (R01968, EC 3.1.3.5, 3.1.3.89). Catalysed by 5'/3'-nucleotidase: 119998910, 120001563, 120004592, 120014603; 5'-deoxynucleotidase: 120001425, 120004995.
  dGMP <=> dGDP. ATP + dGMP <=> ADP + dGDP (R02090, EC 2.7.4.8). Catalysed by guanylate kinase: 119985258, 120012777, 120013309.
  N6-Succino-2-amino-2'-deoxyadenylate => dZMP. N6-Succino-2-amino-2'-deoxyadenylate <=> dZMP + Fumarate (R12851, EC 4.3.2.2). Catalysed by adenylosuccinate lyase: 120013086.
  dZMP => dZDP. dZMP + ATP <=> dZDP + ADP (R12852, EC 2.7.4.8). Catalysed by guanylate kinase: 119985258, 120012777, 120013309.
  dZDP => dZTP. dZDP + ATP <=> dZTP + ADP (R12853, EC 2.7.4.6). Catalysed by nucleoside-diphosphate kinase: 119981066, 119981721, 119984076, 119986115, 119987215.
  GTP => GDP. GTP + H2O <=> GDP + Orthophosphate (R00335, EC 3.6.1.5). Catalysed by apyrase: 120001959, 120002713, 120008883; apyrase: 119993852, 119997726.
  GTP => GMP. GTP + H2O <=> GMP + Diphosphate (R00426, EC 3.6.1.9). Catalysed by ectonucleotide pyrophosphatase/phosphodiesterase family member 1/3: 119993088, 119996780.
  GTP => Guanosine 3'-diphosphate 5'-triphosphate. ATP + GTP <=> AMP + Guanosine 3'-diphosphate 5'-triphosphate (R00429, EC 2.7.6.5). Catalysed by GTP pyrophosphokinase: 119981616, 119984860, 120002274, 120005984, 120013539.
  Guanosine 3'-diphosphate 5'-triphosphate <=> Guanosine 3',5'-bis(diphosphate). Guanosine 3'-diphosphate 5'-triphosphate + H2O <=> Guanosine 3',5'-bis(diphosphate) + Orthophosphate (R03409, EC 3.6.1.11). Catalysed by exopolyphosphatase: 119980427.
  GTP => 3',5'-Cyclic GMP. GTP <=> 3',5'-Cyclic GMP + Diphosphate (R00434, EC 4.6.1.2). Catalysed by phytosulfokine receptor 1: 119991849; leucine-rich repeat receptor-like protein kinase PEPR: 119985136, 120004235, 120010363.
  GTP => P1,P4-Bis(5'-guanosyl) tetraphosphate. P1,P4-Bis(5'-guanosyl) tetraphosphate + H2O <=> GTP + GMP (R01232, EC 3.6.1.17). Catalysed by bis(5'-nucleosidyl)-tetraphosphatase: 119990830, 120001617.
  P1,P3-Bis(5'-adenosyl) triphosphate => ADP. P1,P3-Bis(5'-adenosyl) triphosphate + H2O <=> ADP + AMP (R00187, EC 3.6.1.29). Catalysed by bis(5'-adenosyl)-triphosphatase: 119992866.
  ITP => IDP. ITP + H2O <=> IDP + Orthophosphate (R00719, EC 3.6.1.5). Catalysed by apyrase: 120001959, 120002713, 120008883; apyrase: 119993852, 119997726.
  IDP <=> ITP. ATP + IDP <=> ADP + ITP (R00722, EC 2.7.4.6). Catalysed by nucleoside-diphosphate kinase: 119981066, 119981721, 119984076, 119986115, 119987215.
  ITP => IMP. ITP + H2O <=> IMP + Diphosphate (R00720, EC 3.6.1.66). Catalysed by XTP/dITP diphosphohydrolase: 120007020, 120015186.
  IDP => IMP. IDP + H2O <=> IMP + Orthophosphate (R00961, EC 3.6.1.5). Catalysed by apyrase: 120001959, 120002713, 120008883; apyrase: 119993852, 119997726.
  ADP-ribose => D-Ribose 5-phosphate. ADP-ribose + H2O <=> AMP + D-Ribose 5-phosphate (R01054, EC 3.6.1.13, 3.6.1.53). Catalysed by manganese-dependent ADP-ribose/CDP-alcohol diphosphatase: 119985279; ADP-ribose/FAD diphosphatase: 119995661, 120012786; ADP-ribose/NAD+ diphosphatase: 119988411, 119989900, 120000276, 120007800.
  ADP-ribose => alpha-D-Ribose 1-phosphate. ADP-ribose + H2O <=> alpha-D-Ribose 1-phosphate + AMP (R01885, EC 3.6.1.21). Catalysed by ADP-sugar diphosphatase: 119980619.
  alpha-D-Ribose 1-phosphate <=> D-Ribose 5-phosphate (R01057, EC 5.4.2.2). Catalysed by phosphoglucomutase: 119985679, 119998447, 120013588.
  P1,P4-Bis(5'-xanthosyl) tetraphosphate => XTP. P1,P4-Bis(5'-xanthosyl) tetraphosphate + H2O <=> XTP + Xanthosine 5'-phosphate (R02805, EC 3.6.1.17). Catalysed by bis(5'-nucleosidyl)-tetraphosphatase: 119990830, 120001617.
  XTP => Xanthosine 5'-phosphate. XTP + H2O <=> Xanthosine 5'-phosphate + Diphosphate (R02720, EC 3.6.1.66). Catalysed by XTP/dITP diphosphohydrolase: 120007020, 120015186.
  dIDP <=> dITP. ATP + dIDP <=> ADP + dITP (R03530, EC 2.7.4.6). Catalysed by nucleoside-diphosphate kinase: 119981066, 119981721, 119984076, 119986115, 119987215.
  dITP => 2'-Deoxyinosine 5'-phosphate. dITP + H2O <=> 2'-Deoxyinosine 5'-phosphate + Diphosphate (R03531, EC 3.6.1.66). Catalysed by XTP/dITP diphosphohydrolase: 120007020, 120015186.
  3'-AMP => Adenosine. 3'-AMP + H2O <=> Adenosine + Orthophosphate (R01562, EC 3.1.3.6). Catalysed by 5'/3'-nucleotidase: 119998910, 120001563, 120004592, 120014603.
  Guanosine 3'-phosphate => Guanosine. Guanosine 3'-phosphate + H2O <=> Guanosine + Orthophosphate (R02148, EC 3.1.3.6). Catalysed by 5'/3'-nucleotidase: 119998910, 120001563, 120004592, 120014603.
  Sulfate => Adenylyl sulfate. ATP + Sulfate <=> Diphosphate + Adenylyl sulfate (R00529, EC 2.7.7.4). Catalysed by 3'-phosphoadenosine 5'-phosphosulfate synthase: 120000803, 120003519, 120009860, 120014575.
  Adenylyl sulfate => 3'-Phosphoadenylyl sulfate. ATP + Adenylyl sulfate <=> ADP + 3'-Phosphoadenylyl sulfate (R00509, EC 2.7.1.25). Catalysed by adenylylsulfate kinase: 119982195, 119984732, 119997825, 120014864; 3'-phosphoadenosine 5'-phosphosulfate synthase: 120000803, 120003519, 120009860, 120014575.

Compounds on the reference map, across all species
ATP; ADP; CO2; Ammonia; AMP; GDP; Glycine; DNA; GTP; RNA; Glyoxylate; 3'-Phosphoadenylyl sulfate; Adenosine 3',5'-bisphosphate; Sulfate; L-Glutamine; ITP; Urea; IDP; D-Ribose 5-phosphate; 5-Phospho-alpha-D-ribose 1-diphosphate; IMP; dATP; GMP; Adenine; Carbamoyl phosphate; dADP; Oxalate; Adenosine; Adenylyl sulfate; Guanine; Hypoxanthine; dGTP; HCO3-; Inosine; ADP-ribose; Deoxyguanosine; dAMP; dGDP; dGMP; Urate; Xanthine; Guanosine; Allantoate; Deoxyadenosine; 3',5'-Cyclic AMP; (S)-Ureidoglycolate; alpha-D-Ribose 1-phosphate; Xanthosine 5'-phosphate; XTP; Oxalureate; 3',5'-Cyclic GMP; Guanosine 3',5'-bis(diphosphate); P1,P4-Bis(5'-adenosyl)tetraphosphate; P1,P4-Bis(5'-guanosyl) tetraphosphate; dIDP; dITP; 3'-AMP; Oxamate; Xanthosine; (S)-Ureidoglycine; (R)(-)-Allantoin; (S)-Allantoin; 2',3'-Cyclic AMP; N-Formiminoglycine; 5-Phosphoribosylamine; Aminoimidazole ribotide; Adenosine tetraphosphate; Inosine 5'-tetraphosphate; N6-(1,2-Dicarboxyethyl)-AMP; 5'-Phosphoribosylglycinamide; 5-Amino-4-imidazolecarboxyamide; 5'-Phosphoribosyl-N-formylglycinamide; P1,P4-Bis(5'-xanthosyl) tetraphosphate; Guanosine 3'-diphosphate 5'-triphosphate; 2-(Formamido)-N1-(5'-phosphoribosyl)acetamidine; 1-(5'-Phosphoribosyl)-5-amino-4-imidazolecarboxamide; 1-(5'-Phosphoribosyl)-5-formamido-4-imidazolecarboxamide; 1-(5-Phospho-D-ribosyl)-5-amino-4-imidazolecarboxylate; 1-(5'-Phosphoribosyl)-5-amino-4-(N-succinocarboxamide)-imidazole; 5-Aminoimidazole; Deoxyinosine; Urate-3-ribonucleoside; 5-Ureido-4-imidazole carboxylate; 5-Amino-4-imidazole carboxylate; Acetyl adenylate; Guanosine 3'-phosphate; 2',3'-Cyclic GMP; Imidazolone; 2'-Deoxyinosine 5'-phosphate; P1,P3-Bis(5'-adenosyl) triphosphate; 5'-Benzoylphosphoadenosine; 5'-Butyrylphosphoinosine; 5-Hydroxyisourate; 5-Hydroxy-2-oxo-4-ureido-2,5-dihydro-1H-imidazole-5-carboxylate; 5-Carboxyamino-1-(5-phospho-D-ribosyl)imidazole; N6-Succino-2-amino-2'-deoxyadenylate; dZMP; dZDP; dZTP; 8-Hydroxyadenine; 2,8-Dihydroxyadenine

Modules complete in this genome
  De novo purine biosynthesis, PRPP + glutamine => IMP (M00048)
  Adenine ribonucleotide biosynthesis, IMP => ADP,ATP (M00049)
  Guanine ribonucleotide biosynthesis, IMP => GDP,GTP (M00050)
  Deoxyribonucleotide biosynthesis, ADP/GDP/CDP/UDP => dATP/dGTP/dCTP/dUTP (M00053)
  PRPP biosynthesis, ribose-5P => PRPP (M00005)

Related pathways
  Pentose phosphate pathway; Arginine biosynthesis; Alanine, aspartate and glutamate metabolism; Glycine, serine and threonine metabolism; Histidine metabolism; Glyoxylate and dicarboxylate metabolism; Thiamine metabolism; Riboflavin metabolism; Folate biosynthesis
